Transport in Lactobacillus wasatchensis WDC04
Subsystem of EMBL GEMs Lactobacillus wasatchensis WDC04, a genome-scale metabolic model of Lactobacillus wasatchensis WDC04. It holds 85 reactions and 76 genes.
The model file names no subsystems; reactions are grouped by the subsystem or pathway that their identifiers have in BiGG, VMH, KEGG or MetaCyc, so a group may be only a fragment of its pathway.

1. 4-hydroxy-L-threonine transport
   4-Hydroxy-L-threonine [extracellular space] <=> 4-Hydroxy-L-threonine [periplasm]

2. L arabinitol transport via passive diffusion
   L Arabinitol [extracellular space] <=> L Arabinitol [cytosol]

3. Adenosine transport in via proton symport
   Adenosine [extracellular space] + H+ [extracellular space] => Adenosine [cytosol] + H+ [cytosol]

4. Agmatine/putrescine antiporter (periplasm)
   Putrescine [cytosol] + Agmatine [periplasm] <=> Agmatine [cytosol] + Putrescine [periplasm]
   Genes: WP_044010270.1

5. L-alanine transport via ABC system
   ATP [cytosol] + H2O [cytosol] + L-Alanine [extracellular space] => ADP [cytosol] + L-Alanine [cytosol] + H+ [cytosol] + Phosphate [cytosol]
   Genes: WP_044010816.1 and WP_044010817.1 and WP_044010818.1 and WP_044010819.1 and WP_044010820.1

6. L-arabinose transport via proton symport
   L-Arabinose [extracellular space] + H+ [extracellular space] <=> L-Arabinose [cytosol] + H+ [cytosol]

7. L asparagine reversible transport via proton symport
   L-Asparagine [extracellular space] + H+ [extracellular space] <=> L-Asparagine [cytosol] + H+ [cytosol]

8. L aspartate reversible transport via proton symport
   L-Aspartate [extracellular space] + H+ [extracellular space] <=> L-Aspartate [cytosol] + H+ [cytosol]
   Genes: WP_044010342.1

9. Butanesulfonate transport via ABC system
   ATP [cytosol] + H2O [cytosol] + Butanesulfonate [extracellular space] => ADP [cytosol] + H+ [cytosol] + Phosphate [cytosol] + Butanesulfonate [cytosol]

10. Calcium efflux  via ABC system, EC 3.6.3, 3.6.3.8
   ATP [cytosol] + Calcium [cytosol] + H2O [cytosol] => ADP [cytosol] + H+ [cytosol] + Phosphate [cytosol] + Calcium [extracellular space]
   Genes: WP_044010313.1

11. Cadmium transport out via ABC system, EC 3.6.3.46
   ATP [cytosol] + Cadmium [cytosol] + H2O [cytosol] => ADP [cytosol] + H+ [cytosol] + Phosphate [cytosol] + Cadmium [extracellular space]
   Genes: WP_044009788.1 or WP_044010286.1

12. Cadminum transport out via antiport
   Cadmium [cytosol] + H+ [extracellular space] + Potassium [extracellular space] => H+ [cytosol] + Potassium [cytosol] + Cadmium [extracellular space]
   Genes: WP_044011331.1

13. Choline transport via ABC system
   ATP [cytosol] + H2O [cytosol] + Choline [extracellular space] => ADP [cytosol] + Choline [cytosol] + H+ [cytosol] + Phosphate [cytosol]
   Genes: (WP_044011213.1 and WP_044011217.1) or (WP_044010713.1 and WP_044010714.1 and WP_044010715.1 and WP_044010716.1) or (WP_044010713.1 and WP_044010714.1 and WP_044010715.1 and WP_044011213.1)

14. Choline sulfate transport in via ABC system
   ATP [cytosol] + H2O [cytosol] + Choline sulfate [extracellular space] => ADP [cytosol] + H+ [cytosol] + Phosphate [cytosol] + Choline sulfate [cytosol]
   Genes: WP_044010713.1 and WP_044010714.1 and WP_044010715.1 and WP_044010716.1

15. Citrulline reversible transport via proton symport
   H+ [extracellular space] + L-Citrulline [extracellular space] <=> L-Citrulline [cytosol] + H+ [cytosol]

16. Cobalt transport via ABC system
   ATP [cytosol] + H2O [cytosol] + Co2+ [extracellular space] => ADP [cytosol] + Co2+ [cytosol] + H+ [cytosol] + Phosphate [cytosol]
   Genes: WP_044011018.1 and WP_044011019.1 and WP_044011020.1

17. COAt
   Coenzyme A [extracellular space] <=> Coenzyme A [cytosol]

18. L-carnitine transport via ABC system
   ATP [cytosol] + H2O [cytosol] + L-Carnitine [extracellular space] => ADP [cytosol] + L-Carnitine [cytosol] + H+ [cytosol] + Phosphate [cytosol]
   Genes: (WP_044011213.1 and WP_044011217.1) or (WP_044010713.1 and WP_044010714.1 and WP_044010715.1 and WP_044010716.1)

19. Copper export via ATPase, EC 3.6.3.4
   ATP [cytosol] + Cu2+ [cytosol] + H2O [cytosol] => ADP [cytosol] + H+ [cytosol] + Phosphate [cytosol] + Cu2+ [extracellular space]
   Genes: WP_044009788.1 or WP_044009868.1

20. Cys Gly transport in via symport
   Cys-Gly [extracellular space] + H+ [extracellular space] => Cys-Gly [cytosol] + H+ [cytosol]

21. Diacetyl transport out via proton antiport
   H+ [extracellular space] + Diacetyl [cytosol] => H+ [cytosol] + Diacetyl [extracellular space]

22. D-alanine transport via proton symport
   D-Alanine [extracellular space] + H+ [extracellular space] <=> D-Alanine [cytosol] + H+ [cytosol]
   Genes: WP_044011357.1

23. Dodecanoate transport via proton symport
   Dodecanoate (n-C12:0) [periplasm] + H+ [periplasm] => Dodecanoate (n-C12:0) [cytosol] + H+ [cytosol]

24. Dihydroxyacetone transport via facilitated diffusion
   Dihydroxyacetone [extracellular space] <=> Dihydroxyacetone [cytosol]

25. D-serine transport via proton symport
   H+ [extracellular space] + D-Serine [extracellular space] <=> H+ [cytosol] + D-Serine [cytosol]
   Genes: WP_044011357.1

26. Iron (II) transport via ABC system
   ATP [cytosol] + H2O [cytosol] + Fe2+ [extracellular space] => ADP [cytosol] + Fe2+ [cytosol] + H+ [cytosol] + Phosphate [cytosol]
   Genes: WP_044009837.1

27. Fumarate reversible transport via symport
   Fumarate [extracellular space] + H+ [extracellular space] <=> Fumarate [cytosol] + H+ [cytosol]
   Genes: WP_044010848.1

28. D galactose transport in via proton symport
   D-Galactose [extracellular space] + H+ [extracellular space] => D-Galactose [cytosol] + H+ [cytosol]
   Genes: WP_082040927.1

29. D-galacturonate transport via proton symport, reversible
   D-Galacturonate [extracellular space] + H+ [extracellular space] <=> D-Galacturonate [cytosol] + H+ [cytosol]

30. Gamma butyrobetaine transport in via ABC system
   ATP [cytosol] + H2O [cytosol] + Gamma-butyrobetaine [extracellular space] => ADP [cytosol] + Gamma-butyrobetaine [cytosol] + H+ [cytosol] + Phosphate [cytosol]
   Genes: WP_044010713.1 and WP_044010714.1 and WP_044010715.1 and WP_044010716.1

31. D gluconate transport via proton symport
   H+ [extracellular space] + D Gluconate [extracellular space] => H+ [cytosol] + D Gluconate [cytosol]
   Genes: WP_044010565.1

32. D-gluconate transport via proton symport, reversible
   D-Gluconate [extracellular space] + H+ [extracellular space] <=> D-Gluconate [cytosol] + H+ [cytosol]
   Genes: WP_044010565.1 or WP_044011430.1

33. D-glucuronate transport via proton symport, reversible
   D-Glucuronate [extracellular space] + H+ [extracellular space] <=> D-Glucuronate [cytosol] + H+ [cytosol]

34. L-glutamine transport via ABC system, EC 3.6.3.21
   ATP [cytosol] + H2O [cytosol] + L-Glutamine [extracellular space] => ADP [cytosol] + L-Glutamine [cytosol] + H+ [cytosol] + Phosphate [cytosol]
   Genes: (WP_044010364.1 and WP_044010365.1 and WP_044010366.1) or (WP_044010139.1 and WP_044010140.1 and WP_044010141.1 and WP_044010142.1)

35. L-glutamate transport via ABC system, EC 3.6.3.21
   ATP [cytosol] + H2O [cytosol] + L-Glutamate [extracellular space] => ADP [cytosol] + L-Glutamate [cytosol] + H+ [cytosol] + Phosphate [cytosol]
   Genes: WP_044009856.1 and WP_044010257.1

36. L glutamate transport via proton symport  reversible
   L-Glutamate [extracellular space] + H+ [extracellular space] <=> L-Glutamate [cytosol] + H+ [cytosol]
   Genes: WP_044010342.1 or WP_044010750.1

37. Na+/glutamate symport
   L-Glutamate [extracellular space] + Sodium [extracellular space] => L-Glutamate [cytosol] + Sodium [cytosol]
   Genes: WP_044010342.1

38. Glycine betaine transport via ABC system
   ATP [cytosol] + H2O [cytosol] + Glycine betaine [extracellular space] => ADP [cytosol] + Glycine betaine [cytosol] + H+ [cytosol] + Phosphate [cytosol]
   Genes: (WP_044011213.1 and WP_044011217.1) or (WP_044010984.1 and WP_044010985.1 and WP_044010986.1) or (WP_044010713.1 and WP_044010714.1 and WP_044010715.1 and WP_044010716.1)

39. Glycine betaine transport via proton symport, reversible
   Glycine betaine [extracellular space] + H+ [extracellular space] <=> Glycine betaine [cytosol] + H+ [cytosol]

40. Glycerol transport via uniport (facilitated diffusion)
   Glycerol [extracellular space] => Glycerol [cytosol]
   Genes: WP_044011159.1

41. Hexadecanoate transport via proton symport
   H+ [periplasm] + Hexadecanoate (n-C16:0) [periplasm] => H+ [cytosol] + Hexadecanoate (n-C16:0) [cytosol]
   Genes: WP_044009969.1

42. L-histidine transport via ABC system, EC 3.6.3.21
   ATP [cytosol] + H2O [cytosol] + L-Histidine [extracellular space] => ADP [cytosol] + H+ [cytosol] + L-Histidine [cytosol] + Phosphate [cytosol]

43. L histidine reversible transport via proton symport
   H+ [extracellular space] + L-Histidine [extracellular space] <=> H+ [cytosol] + L-Histidine [cytosol]
   Genes: WP_044010295.1

44. Indoleacetaldehyde transport  extracellular
   Indole 3 acetaldehyde [cytosol] <=> Indole 3 acetaldehyde [extracellular space]

45. L-isoleucine transport via ABC system
   ATP [cytosol] + H2O [cytosol] + L-Isoleucine [extracellular space] => ADP [cytosol] + H+ [cytosol] + L-Isoleucine [cytosol] + Phosphate [cytosol]
   Genes: WP_044010816.1 and WP_044010817.1 and WP_044010818.1 and WP_044010819.1 and WP_044010820.1

46. L isoleucine reversible transport via proton symport
   H+ [extracellular space] + L-Isoleucine [extracellular space] <=> H+ [cytosol] + L-Isoleucine [cytosol]
   Genes: WP_044009935.1

47. L-leucine transport via ABC system
   ATP [cytosol] + H2O [cytosol] + L-Leucine [extracellular space] => ADP [cytosol] + H+ [cytosol] + L-Leucine [cytosol] + Phosphate [cytosol]
   Genes: WP_044010816.1 and WP_044010817.1 and WP_044010818.1 and WP_044010819.1 and WP_044010820.1

48. L leucine reversible transport via proton symport
   H+ [extracellular space] + L-Leucine [extracellular space] <=> H+ [cytosol] + L-Leucine [cytosol]
   Genes: WP_044009935.1

49. L malate reversible transport via proton symport
   H+ [extracellular space] + L-Malate [extracellular space] <=> H+ [cytosol] + L-Malate [cytosol]
   Genes: WP_044010848.1

50. MALTHPabc
   ATP [cytosol] + H2O [cytosol] + Maltoheptaose [extracellular space] => ADP [cytosol] + H+ [cytosol] + Maltoheptaose [cytosol] + Phosphate [cytosol]

51. L-methionine transport via ABC system
   ATP [cytosol] + H2O [cytosol] + L-Methionine [extracellular space] => ADP [cytosol] + H+ [cytosol] + L-Methionine [cytosol] + Phosphate [cytosol]
   Genes: (WP_044009906.1 and WP_044009907.1 and WP_044009908.1) or (WP_044010515.1 and WP_044010517.1 and WP_044010534.1)

52. L methionine S oxide transport via ABC system
   ATP [cytosol] + H2O [cytosol] + L Methionine S oxide [extracellular space] => ADP [cytosol] + H+ [cytosol] + Phosphate [cytosol] + L Methionine S oxide [cytosol]
   Genes: WP_044009906.1 and WP_044009907.1 and WP_044009908.1

53. L methionine R oxide transport via ABC system
   ATP [cytosol] + H2O [cytosol] + L methionine R oxide [extracellular space] => ADP [cytosol] + H+ [cytosol] + Phosphate [cytosol] + L methionine R oxide [cytosol]
   Genes: WP_044009906.1 and WP_044009907.1 and WP_044009908.1

54. Magnesium transport via ABC system, EC 3.6.3.2
   ATP [cytosol] + H2O [cytosol] + Magnesium [extracellular space] => ADP [cytosol] + H+ [cytosol] + Magnesium [cytosol] + Phosphate [cytosol]
   Genes: WP_044011491.1

55. Magnesium transport in/out via permease (no H+)
   Magnesium [extracellular space] => Magnesium [cytosol]
   Genes: WP_052497832.1

56. Manganese transport via ABC system, EC 3.6.3.35
   ATP [cytosol] + H2O [cytosol] + Mn2+ [extracellular space] => ADP [cytosol] + H+ [cytosol] + Mn2+ [cytosol] + Phosphate [cytosol]
   Genes: WP_044009766.1 and WP_044009956.1

57. Manganese transport in via proton symport
   H+ [extracellular space] + Mn2+ [extracellular space] => H+ [cytosol] + Mn2+ [cytosol]
   Genes: WP_044010453.1 or WP_052497783.1

58. Sodium proton antiporter (H:NA is 2)
   Sodium [cytosol] + 2 H+ [extracellular space] => 2 H+ [cytosol] + Sodium [extracellular space]
   Genes: WP_044010418.1

59. O-antigen unit (O5) translocase
   H+ [periplasm] + Undecaprenyl diphosphate galactose-rhamnose-mannose-abequose-acetyl [cytosol] => H+ [cytosol] + Undecaprenyl diphosphate galactose-rhamnose-mannose-abequose-acetyl [periplasm]

60. O-antigen unit (O5) translocase
   Undecaprenyl diphosphate galactose-rhamnose-mannose-abequose-acetyl [periplasm] => Undecaprenyl diphosphate galactose-rhamnose-mannose-abequose-acetyl [extracellular space]

61. Octadecanoate transport via proton symport
   H+ [periplasm] + Octadecanoate (n-C18:0) [periplasm] => H+ [cytosol] + Octadecanoate (n-C18:0) [cytosol]

62. Octadecenoate transport via proton symport
   H+ [periplasm] + Octadecenoate (n-C18:1) [periplasm] => H+ [cytosol] + Octadecenoate (n-C18:1) [cytosol]

63. Ornithine transport in via proton symport
   H+ [extracellular space] + L Ornithine [extracellular space] => H+ [cytosol] + L Ornithine [cytosol]

64. L phenylalanine reversible transport via proton symport
   H+ [extracellular space] + L-Phenylalanine [extracellular space] <=> H+ [cytosol] + L-Phenylalanine [cytosol]

65. Phosphate transport via ABC system, EC 3.6.3.27
   ATP [cytosol] + H2O [cytosol] + Phosphate [extracellular space] => ADP [cytosol] + H+ [cytosol] + 2 Phosphate [cytosol]
   Genes: WP_044011197.1 or (WP_044011193.1 and WP_044011194.1 and WP_044011195.1 and WP_044011197.1)

66. L-proline transport via ABC system
   ATP [cytosol] + H2O [cytosol] + L-Proline [extracellular space] => ADP [cytosol] + H+ [cytosol] + Phosphate [cytosol] + L-Proline [cytosol]
   Genes: (WP_044011213.1 and WP_044011217.1) or (WP_044010713.1 and WP_044010714.1 and WP_044010715.1 and WP_044010716.1)

67. D-ribose transport via ABC system, EC 3.6.3.17
   ATP [cytosol] + H2O [cytosol] + D-Ribose [extracellular space] => ADP [cytosol] + H+ [cytosol] + Phosphate [cytosol] + D-Ribose [cytosol]
   Genes: WP_044010334.1 and WP_044011157.1

68. Riboflavin transport in via proton symport
   H+ [extracellular space] + Riboflavin [extracellular space] => H+ [cytosol] + Riboflavin [cytosol]
   Genes: WP_044011130.1

69. Nicotinamide riboside transport into periplasm
   N Ribosylnicotinamide C11H15N2O5 [extracellular space] => N Ribosylnicotinamide C11H15N2O5 [periplasm]

70. Nicotinamide riboside transport
   N Ribosylnicotinamide C11H15N2O5 [periplasm] => N Ribosylnicotinamide C11H15N2O5 [cytosol]

71. L serine reversible transport via proton symport
   H+ [extracellular space] + L-Serine [extracellular space] <=> H+ [cytosol] + L-Serine [cytosol]
   Genes: WP_044011357.1

72. SKMt2
   H+ [extracellular space] + Shikimate [extracellular space] <=> H+ [cytosol] + Shikimate [cytosol]
   Genes: WP_044010282.1

73. Spermidine transport via ABC system, EC 3.6.3.31
   ATP [cytosol] + H2O [cytosol] + Spermidine [extracellular space] => ADP [cytosol] + H+ [cytosol] + Phosphate [cytosol] + Spermidine [cytosol]
   Genes: WP_044010150.1 and WP_044010151.1 and WP_044010152.1 and WP_044010153.1

74. Sulfur diffusion
   Sulfur [extracellular space] <=> Sulfur [cytosol]
   Genes: none (spontaneous)

75. Succinate efflux via proton symport
   H+ [cytosol] + Succinate [cytosol] => H+ [extracellular space] + Succinate [extracellular space]
   Genes: WP_044009804.1

76. Tetradecanoate transport via proton symport
   H+ [periplasm] + Tetradecanoate (n-C14:0) [periplasm] => H+ [cytosol] + Tetradecanoate (n-C14:0) [cytosol]

77. L tyrosine reversible transport via proton symport
   H+ [extracellular space] + L-Tyrosine [extracellular space] <=> H+ [cytosol] + L-Tyrosine [cytosol]

78. Uracil transport in via proton symport
   H+ [extracellular space] + Uracil [extracellular space] => H+ [cytosol] + Uracil [cytosol]
   Genes: WP_044009923.1

79. Urate permease
   H+ [extracellular space] + Urate [extracellular space] <=> H+ [cytosol] + Urate [cytosol]
   Genes: WP_082040896.1

80. L-valine transport via ABC system
   ATP [cytosol] + H2O [cytosol] + L-Valine [extracellular space] => ADP [cytosol] + H+ [cytosol] + Phosphate [cytosol] + L-Valine [cytosol]
   Genes: WP_044010816.1 and WP_044010817.1 and WP_044010818.1 and WP_044010819.1 and WP_044010820.1

81. L valine reversible transport via proton symport
   H+ [extracellular space] + L-Valine [extracellular space] <=> H+ [cytosol] + L-Valine [cytosol]
   Genes: WP_044009935.1

82. Xanthine transport in via proton symport
   H+ [extracellular space] + Xanthine [extracellular space] => H+ [cytosol] + Xanthine [cytosol]
   Genes: WP_044010920.1 or WP_082040896.1

83. D-xylose transport in via proton symport
   H+ [extracellular space] + D-Xylose [extracellular space] => H+ [cytosol] + D-Xylose [cytosol]
   Genes: WP_044009802.1

84. Zinc transport out via antiport
   Zinc [cytosol] + H+ [extracellular space] + Potassium [extracellular space] => H+ [cytosol] + Potassium [cytosol] + Zinc [extracellular space]
   Genes: WP_044011331.1

85. Zinc transport via ABC system, EC 3.6.3.5
   ATP [cytosol] + H2O [cytosol] + Zinc [extracellular space] => ADP [cytosol] + H+ [cytosol] + Phosphate [cytosol] + Zinc [cytosol]
   Genes: (WP_044009766.1 and WP_044009956.1) or (WP_044009955.1 and WP_044009956.1 and WP_082040882.1)